Chorismate biosynthesis in Nocardia donostiensis

Class: Metabolic intermediate biosynthesis. Proteins placed by automatic annotation (unreviewed entries).

Sub-pathway: chorismate from D-erythrose 4-phosphate and phosphoenolpyruvate
Step 1 of 7: 3-deoxy-7-phosphoheptulonate synthase (EC 2.5.1.54). Genes: B0T46_25390 (A0A1V2T922), B0T46_00090 (A0A1W0B6D6)
  D-erythrose 4-phosphate + phosphoenolpyruvate + H2O = 7-phospho-2-dehydro-3-deoxy-D-arabino-heptonate + phosphate [RHEA:14717]
Step 2 of 7: 3-dehydroquinate synthase (EC 4.2.3.4). Genes: aroB (B0T46_04205, A0A1V2TL92)
  7-phospho-2-dehydro-3-deoxy-D-arabino-heptonate = 3-dehydroquinate + phosphate [RHEA:21968]
Step 3 of 7: 3-dehydroquinate dehydratase (EC 4.2.1.10). Genes: aroQ (B0T46_21975, A0A1W0B9D8)
  3-dehydroquinate = 3-dehydroshikimate + H2O [RHEA:21096]
Step 5 of 7: shikimate kinase (EC 2.7.1.71). Genes: aroK (B0T46_04200, A0A1V2TLD3)
  shikimate + ATP = 3-phosphoshikimate + ADP + H(+) [RHEA:13121]
Step 6 of 7: 3-phosphoshikimate 1-carboxyvinyltransferase (EC 2.5.1.19). Genes: aroA (B0T46_13765, A0A1V2TFA6)
  3-phosphoshikimate + phosphoenolpyruvate = 5-O-(1-carboxyvinyl)-3-phosphoshikimate + phosphate [RHEA:21256]
Step 7 of 7: chorismate synthase (EC 4.2.3.5). Genes: aroC (B0T46_04195, A0A1V2TLH4)
  5-O-(1-carboxyvinyl)-3-phosphoshikimate = chorismate + phosphate [RHEA:21020]
